One subsystem of EMBL GEMs Tangfeifania diversioriginum DSM 27063, a genome-scale metabolic model of Tangfeifania diversioriginum DSM 27063: 15 reactions and 13 genes.
The model file names no subsystems; reactions are grouped by the subsystem or pathway that their identifiers have in BiGG, VMH, KEGG or MetaCyc, so a group may be only a fragment of its pathway.

1. Allantoate amidinohydrolase  reversible, EC 3.5.3.4
   Allantoate + H2O <=> (-)-Ureidoglycolate + Urea  (cytosol)

2. N-Formyl-L-glutamate amidohydrolase, EC 3.5.1.68
   H2O + N-Formyl-L-glutamate => Formate + L-Glutamate + 2 H+  (cytosol)

3. Histidinol-phosphate transaminase, EC 2.6.1.9
   L-Glutamate + 3-(Imidazol-4-yl)-2-oxopropyl phosphate => 2-Oxoglutarate + L-Histidinol phosphate  (cytosol)
   Genes: WP_073172523.1 or WP_073173228.1

4. Histidinol-phosphatase, EC 3.1.3.15
   H2O + L-Histidinol phosphate => L-Histidinol + Phosphate  (cytosol)
   Genes: WP_073166623.1 or WP_073173232.1

5. Histidinol dehydrogenase, EC 1.1.1.23
   H2O + L-Histidinol + 2 NAD+ => 3 H+ + L-Histidine + 2 NADH  (cytosol)
   Genes: WP_073173225.1

6. Histidase r, EC 4.3.1.3
   L-Histidine => Ammonium + Urocanate  (cytosol)
   Genes: WP_073163708.1

7. Urocanase, EC 4.2.1.49
   H2O + Urocanate => 4-Imidazolone-5-propanoate  (cytosol)
   Genes: WP_073173894.1

8. Imidazolonepropionase, EC 3.5.2.7
   H2O + 4-Imidazolone-5-propanoate => H+ + N-Formimidoyl-L-glutamate  (cytosol)
   Genes: WP_073165933.1

9. Phosphoribosylpyrophosphate synthetase, EC 2.7.6.1
   ATP + Alpha-D-Ribose 5-phosphate <=> AMP + H+ + 5-Phospho-alpha-D-ribose 1-diphosphate  (cytosol)
   Genes: WP_073168166.1

10. ATP phosphoribosyltransferase, EC 2.4.2.17
   ATP + 5-Phospho-alpha-D-ribose 1-diphosphate => Diphosphate + 1-(5-Phosphoribosyl)-ATP  (cytosol)
   Genes: WP_073173311.1

11. Phosphoribosyl-ATP pyrophosphatase, EC 3.6.1.31
   H2O + 1-(5-Phosphoribosyl)-ATP => H+ + Diphosphate + 1-(5-Phosphoribosyl)-AMP  (cytosol)
   Genes: WP_073171128.1 or WP_073173225.1

12. Phosphoribosyl-AMP cyclohydrolase, EC 3.5.4.19
   H2O + 1-(5-Phosphoribosyl)-AMP => 1-(5-Phosphoribosyl)-5-[(5-phosphoribosylamino)methylideneamino]imidazole-4-carboxamide  (cytosol)
   Genes: WP_073171128.1 or WP_073173225.1

13. 1-(5-phosphoribosyl)-5-[(5-phosphoribosylamino)methylideneamino)imidazole-4-carboxamide isomerase, EC 5.3.1.16
   1-(5-Phosphoribosyl)-5-[(5-phosphoribosylamino)methylideneamino]imidazole-4-carboxamide <=> 5-[(5-phospho-1-deoxyribulos-1-ylamino)methylideneamino]-1-(5-phosphoribosyl)imidazole-4-carboxamide  (cytosol)
   Genes: WP_073171117.1

14. Imidazole-glycerol-3-phosphate synthase, EC 4.1.3.-
   L-Glutamine + 5-[(5-phospho-1-deoxyribulos-1-ylamino)methylideneamino]-1-(5-phosphoribosyl)imidazole-4-carboxamide => 5-Amino-1-(5-Phospho-D-ribosyl)imidazole-4-carboxamide + D-erythro-1-(Imidazol-4-yl)glycerol 3-phosphate + L-Glutamate + H+  (cytosol)
   Genes: WP_073171125.1

15. Imidazoleglycerol-phosphate dehydratase, EC 4.2.1.19
   D-erythro-1-(Imidazol-4-yl)glycerol 3-phosphate => H2O + 3-(Imidazol-4-yl)-2-oxopropyl phosphate  (cytosol)
   Genes: WP_073173232.1

Genes: WP_073173311.1, WP_073163708.1, WP_073173225.1, WP_073166623.1, WP_073173232.1, WP_073172523.1, WP_073173228.1, WP_073171125.1, WP_073165933.1, WP_073171128.1, WP_073171117.1, WP_073168166.1, WP_073173894.1

Subsystem: Histidine metabolism